Biotin metabolism - Streptomyces violaceusniger
KEGG pathway svl00780
Organism: Streptomyces violaceusniger (Prokaryotes > Bacteria > Actinomycetota > Streptomyces)
Projected from a reference pathway through KEGG orthologs, so not all of it need apply to this organism.
Class: Metabolism > Metabolism of cofactors and vitamins

[Biotin biosynthesis, pimeloyl-ACP/CoA => biotin (module M00123, complete in this genome)]
1) Pimeloyl-[acyl-carrier protein] => 8-Amino-7-oxononanoate. Pimeloyl-[acyl-carrier protein] + L-Alanine <=> 8-Amino-7-oxononanoate + Acyl-carrier protein + CO2 (R10124, EC 2.3.1.47). Catalysed by 8-amino-7-oxononanoate synthase: Strvi_3532.
2) New starting compound: Pimeloyl-CoA => 8-Amino-7-oxononanoate. Pimeloyl-CoA + L-Alanine <=> 8-Amino-7-oxononanoate + CoA + CO2 (R03210, EC 2.3.1.47). Catalysed by 8-amino-7-oxononanoate synthase: Strvi_3532.
3) 8-Amino-7-oxononanoate => 7,8-Diaminononanoate. S-Adenosyl-L-methionine + 8-Amino-7-oxononanoate <=> S-Adenosyl-4-methylthio-2-oxobutanoate + 7,8-Diaminononanoate (R03231, EC 2.6.1.62). Catalysed by adenosylmethionine---8-amino-7-oxononanoate aminotransferase: Strvi_3530.
4) 7,8-Diaminononanoate => Dethiobiotin. ATP + 7,8-Diaminononanoate + CO2 <=> ADP + Orthophosphate + Dethiobiotin (R03182, EC 6.3.3.3). Catalysed by dethiobiotin synthetase: Strvi_3529.
5) Dethiobiotin => Biotin. Dethiobiotin + Sulfur donor + 2 S-Adenosyl-L-methionine + 2 e- + 2 H+ <=> Biotin + 2 L-Methionine + 2 5'-Deoxyadenosine (R01078, EC 2.8.1.6). Catalysed by biotin synthase: Strvi_3531.

[Pimeloyl-ACP biosynthesis, BioC-BioH pathway, malonyl-ACP => pimeloyl-ACP (module M00572, partly present)]
1) Malonyl-[acyl-carrier protein] => Malonyl-[acp] methyl ester. Reaction R09543. No gene is listed for this step.
2) Malonyl-[acp] methyl ester => 3-Ketoglutaryl-[acp] methyl ester. Malonyl-[acp] methyl ester + Malonyl-[acyl-carrier protein] <=> 3-Ketoglutaryl-[acp] methyl ester + CO2 + Acyl-carrier protein (R10115, EC 2.3.1.179). Catalysed by 3-oxoacyl-[acyl-carrier-protein] synthase II: Strvi_8798, Strvi_8801, Strvi_8803, Strvi_8191, Strvi_8196, Strvi_8197, Strvi_8199, Strvi_8200, Strvi_8201, Strvi_7544, Strvi_6574.
3) 3-Ketoglutaryl-[acp] methyl ester => 3-Hydroxyglutaryl-[acp] methyl ester. 3-Ketoglutaryl-[acp] methyl ester + NADPH + H+ <=> 3-Hydroxyglutaryl-[acp] methyl ester + NADP+ (R10116, EC 1.1.1.100). Catalysed by 3-oxoacyl-[acyl-carrier protein] reductase: Strvi_3830, Strvi_5470, Strvi_5259, Strvi_4376, Strvi_5581, Strvi_8795, Strvi_8154, Strvi_6070, Strvi_6921, Strvi_8186, Strvi_6027, Strvi_8072, Strvi_6236, Strvi_6257, Strvi_3327, Strvi_1086.
4) 3-Hydroxyglutaryl-[acp] methyl ester => Enoylglutaryl-[acp] methyl ester. 3-Hydroxyglutaryl-[acp] methyl ester <=> Enoylglutaryl-[acp] methyl ester + H2O (R10117, EC 4.2.1.59). Catalysed by 3-hydroxyacyl-[acyl-carrier-protein] dehydratase: Strvi_8796, Strvi_8797, Strvi_8187, Strvi_8188.
5) Enoylglutaryl-[acp] methyl ester => Glutaryl-[acp] methyl ester. Reaction R10118. No gene is listed for this step.
6) Glutaryl-[acp] methyl ester => 3-Ketopimeloyl-[acp] methyl ester. Glutaryl-[acp] methyl ester + Malonyl-[acyl-carrier protein] <=> 3-Ketopimeloyl-[acp] methyl ester + CO2 + Acyl-carrier protein (R10119, EC 2.3.1.179). Catalysed by 3-oxoacyl-[acyl-carrier-protein] synthase II: Strvi_8798, Strvi_8801, Strvi_8803, Strvi_8191, Strvi_8196, Strvi_8197, Strvi_8199, Strvi_8200, Strvi_8201, Strvi_7544, Strvi_6574.
7) 3-Ketopimeloyl-[acp] methyl ester => 3-Hydroxypimeloyl-[acp] methyl ester. 3-Ketopimeloyl-[acp] methyl ester + NADPH + H+ <=> 3-Hydroxypimeloyl-[acp] methyl ester + NADP+ (R10120, EC 1.1.1.100). Catalysed by 3-oxoacyl-[acyl-carrier protein] reductase: Strvi_3830, Strvi_5470, Strvi_5259, Strvi_4376, Strvi_5581, Strvi_8795, Strvi_8154, Strvi_6070, Strvi_6921, Strvi_8186, Strvi_6027, Strvi_8072, Strvi_6236, Strvi_6257, Strvi_3327, Strvi_1086.
8) 3-Hydroxypimeloyl-[acp] methyl ester => Enoylpimeloyl-[acp] methyl ester. 3-Hydroxypimeloyl-[acp] methyl ester <=> Enoylpimeloyl-[acp] methyl ester + H2O (R10121, EC 4.2.1.59). Catalysed by 3-hydroxyacyl-[acyl-carrier-protein] dehydratase: Strvi_8796, Strvi_8797, Strvi_8187, Strvi_8188.
9) Enoylpimeloyl-[acp] methyl ester => Pimeloyl-[acyl-carrier protein] methyl ester. Reaction R10122. No gene is listed for this step.
10) Pimeloyl-[acyl-carrier protein] methyl ester => Pimeloyl-[acyl-carrier protein]. Reaction R09725. No gene is listed for this step.

[Further reactions]
* 8-Amino-7-(carboxyamino)nonanoate => Dethiobiotin. 8-Amino-7-(carboxyamino)nonanoate + ATP <=> Dethiobiotin + ADP + Orthophosphate (R12934, EC 6.3.3.3). Catalysed by dethiobiotin synthetase: Strvi_3529.
* Biotin => Biotinyl-5'-AMP. ATP + Biotin <=> Diphosphate + Biotinyl-5'-AMP (R01074, EC 6.3.4.15). Catalysed by BirA family transcriptional regulator, biotin operon repressor / biotin---[acetyl-CoA-carboxylase] ligase: Strvi_8526.
* Biotinyl-5'-AMP => Holo-[carboxylase]. Biotinyl-5'-AMP + Apo-[carboxylase] <=> AMP + Holo-[carboxylase] (R05145, EC 6.3.4.15). Catalysed by BirA family transcriptional regulator, biotin operon repressor / biotin---[acetyl-CoA-carboxylase] ligase: Strvi_8526.

[Modules complete in this genome]
* Biotin biosynthesis, pimeloyl-ACP/CoA => biotin (M00123)
